Regulation of seed size

Organism: Olea europaea
Source: Plant Reactome R-OEU-9035605

Inferred computationally, by protein orthology, from the curated rice pathway; names of forms and residue numbers follow that pathway's proteins.

Part of: Seed development
Sub-pathways:
- Brassinosteroid signaling
- Auxin signalling

Steps (the source gives no order; links and order are inferred where one step's product is used by another):

1. Localization of GRF4
Equation: Homologues of GRF4 [cytosol] → Homologues of GRF4 [nucleoplasm]
Where:
  Homologues of GRF4 = any of OE9A053365, OE9A026675
Followed by: step 2

2. GRF4 and GIF1 (Transcription factor:coactivator) complex formation
Equation: Homologues of GRF4 + Homologues of GIF1 → GRF4:GIF1
Compartment: nucleoplasm
Where:
  Homologues of GIF1 = any of OE9A046588, OE9A066660, OE9A000287, OE9A105874, OE9A072265
  GRF4:GIF1 = complex of Homologues of GRF4, Homologues of GIF1

3. Localization of SPL13
Equation: Homologues of SPL13 [cytosol] → Homologues of SPL13 [nucleoplasm]
Where:
  Homologues of SPL13 = any of OE9A000854, OE9A038130, OE9A032465, OE9A116413, OE9A030466, OE9A099889, OE9A005217, OE9A034411, OE9A100773

4. Localization of SPL14
Equation: Homologues of IPA1 (SPL14) [cytosol] → Homologues of IPA1 (SPL14) [nucleoplasm]
Where:
  Homologues of IPA1 (SPL14) = any of OE9A045258, OE9A032830, OE9A009520, OE9A110924, OE9A035286

5. Localization of GRF6
Equation: Homologues of GRF6 [cytosol] → Homologues of GRF6 [nucleoplasm]
Where:
  Homologues of GRF6 = any of OE9A083197, OE9A035243, OE9A096035, OE9A024920, OE9A053502, OE9A022190, OE9A091428

Members (sub-pathways included) (177): OE9A000287, OE9A000684, OE9A000852, OE9A000854, OE9A002817, OE9A003017, OE9A003128, OE9A003744, OE9A004207, OE9A004451, OE9A004471, OE9A005217, OE9A005530, OE9A006448, OE9A007925, OE9A008174, OE9A008630, OE9A009041, OE9A009520, OE9A010198, OE9A013272, OE9A013411, OE9A013744, OE9A014464, OE9A015225, OE9A015699, OE9A016584, OE9A017148, OE9A017474, OE9A017996, OE9A018232, OE9A019596, OE9A020381, OE9A020465, OE9A022190, OE9A022977, OE9A023010, OE9A024920, OE9A026675, OE9A026684, OE9A026857, OE9A028234, OE9A028502, OE9A030466, OE9A030529, OE9A032168, OE9A032465, OE9A032811, OE9A032830, OE9A032959, OE9A034411, OE9A034955, OE9A035067, OE9A035212, OE9A035243, OE9A035286, OE9A035436, OE9A036288, OE9A036332, OE9A037293, OE9A037865, OE9A038130, OE9A038377, OE9A038836, OE9A039421, OE9A040519, OE9A040961, OE9A040991, OE9A041798, OE9A041842, OE9A042179, OE9A042359, OE9A042452, OE9A042484, OE9A043912, OE9A045258, OE9A045677, OE9A045718, OE9A046588, OE9A046725, OE9A046835, OE9A047596, OE9A047839, OE9A048000, OE9A048474, OE9A050266, OE9A051002, OE9A053074, OE9A053365, OE9A053502, OE9A053991, OE9A054156, OE9A056306, OE9A057343, OE9A058969, OE9A059358, OE9A059363, OE9A061933, OE9A062117, OE9A062911, OE9A063265, OE9A063555, OE9A063949, OE9A064779, OE9A065692, OE9A065888, OE9A066660, OE9A069176, OE9A070555, OE9A070593, OE9A071563, OE9A071579, OE9A072071, OE9A072265, OE9A073591, OE9A073867, OE9A074420, OE9A075729, OE9A077035, OE9A078915, OE9A081414, OE9A081758, OE9A083119, OE9A083197, OE9A083239, OE9A084252, OE9A084647, OE9A085232, OE9A085856, OE9A087756, OE9A089797, OE9A090267, OE9A090290, OE9A090722, OE9A091126, OE9A091428, OE9A092295, OE9A093015, OE9A094055, OE9A094847, OE9A096035, OE9A097405, OE9A097517, OE9A097667, OE9A098528, OE9A099286, OE9A099889, OE9A100299, OE9A100773, OE9A102547, OE9A103523, OE9A104265, OE9A105013, OE9A105726, OE9A105874, OE9A106527, OE9A107041, OE9A109513, OE9A109868, OE9A109906, OE9A110180, OE9A110924, OE9A112366, OE9A112510, OE9A112589, OE9A114163, OE9A115019, OE9A116413, OE9A117862, OE9A118993, OE9A119268, OE9A119878, OE9A120958, OE9A121027, OE9A121385, OE9A121415, OE9A121706